# Other types of O-glycan biosynthesis - Bipolaris zeicola
KEGG pathway bze00514
Organism: Bipolaris zeicola (Eukaryotes > Fungi > Ascomycetes > Dothideomycetes)
The steps and any description are KEGG's general ones. This genome's genes are matched to them by orthology.
Class: Metabolism > Glycan biosynthesis and metabolism

Reactions:
Dolichyl phosphate D-mannose + [Protein]-L-serine <=> Dolichyl phosphate + G13027 (R07620, EC 2.4.1.109). Catalysed by dolichyl-phosphate-mannose-protein mannosyltransferase: COCCADRAFT_5691, COCCADRAFT_6011, COCCADRAFT_85503.
GDP-D-mannose + G13027 <=> GDP + G10737 (R09300, EC 2.4.1.-). Catalysed by alpha 1,2-mannosyltransferase: COCCADRAFT_35747.
GDP-D-mannose + G10737 <=> GDP + G10842 (R09301, EC 2.4.1.-). Catalysed by alpha 1,2-mannosyltransferase: COCCADRAFT_35747.
